Porphyrin and chlorophyll metabolism in unclassified Oscillibacter (metagenomic species pangenome msp_0791)
Subsystem of Gut microbiome atlas model msp_0791, a genome-scale metabolic model of unclassified Oscillibacter (metagenomic species pangenome msp_0791). It holds 22 reactions.
The model file names no subsystems; reactions are grouped by the subsystem or pathway that their identifiers have in BiGG, VMH, KEGG or MetaCyc, so a group may be only a fragment of its pathway.

1. 5-Aminolevulinate hydro-lyase(adding 5-aminolevulinate and (rxn00029), EC 4.2.1.24
   2 5-Aminolevulinate -> 2 H2O + H+ + Porphobilinogen  (cytosol)

2. Porphobilinogen ammonia-lyase (polymerizing) (rxn00060), EC 2.5.1.61, 4.3.1.8
   H2O + 4 Porphobilinogen -> 4 NH3 + Hydroxymethylbilane  (cytosol)

3. Hydroxymethylbilane hydro-lyase(cyclizing) (rxn02264), EC 4.2.1.75
   Hydroxymethylbilane <-> H2O + UroporphyrinogenIII  (cytosol)

4. S-Adenosyl-L-methionine:uroporphyrin-III C-methyltransferase (rxn02287), EC 2.1.1.107
   2 S-Adenosyl-L-methionine + UroporphyrinogenIII <-> 2 S-Adenosyl-homocysteine + 2 H+ + Precorrin 2  (cytosol)

5. S-Adenosyl-L-methionine:precorrin-4 C20-methyltransferase (rxn02775), EC 2.1.1.130
   S-Adenosyl-L-methionine + H+ + Precorrin 2 <-> S-Adenosyl-homocysteine + Precorrin 3A  (cytosol)

6. S-Adenosyl-L-methionine:1-precorrin-6Y C5,15-methyltransferase (rxn03491), EC 2.1.1.132
   2 S-Adenosyl-L-methionine + Precorrin 6B <-> CO2 + 2 S-Adenosyl-homocysteine + 2 H+ + Precorrin 8  (cytosol)

7. rxn07587, EC 2.1.1.195
   S-Adenosyl-homocysteine + H+ + Cobalt-precorrin 6 -> S-Adenosyl-L-methionine + Cobalt-precorrin 5B  (cytosol)

8. coproporphyrinogen-III:S-adenosyl-L-methionine (rxn04704), EC 1.3.99.22
   2 S-Adenosyl-L-methionine + CoproporphyrinogenIII <-> 2 CO2 + 2 L-Methionine + ProtoporphyrinogenIX + 2 5'-Deoxyadenosine  (cytosol)

9. S-adenosyl-L-methionine:cobalt-factor-II C20-methyltransferase (rxn14270), EC 2.1.1.151
   S-Adenosyl-L-methionine + Cobalt-precorrin 2 <-> S-Adenosyl-homocysteine + Cobalt-factor III  (cytosol)

10. (S)-4-Amino-5-oxopentanoate 4,5-aminomutase (rxn01629), EC 5.4.3.8
   5-Aminolevulinate <-> L-Glutamate1-semialdehyde  (cytosol)

11. L-glutamate-semialdehyde: NADP+ (rxn06591), EC 1.2.1.70
   NADPH + H+ + L-Glutamyl-tRNA-Glu <-> NADP + L-Glutamate1-semialdehyde + tRNA-Glu  (cytosol)

12. L-Glutamate:tRNA(Glu) ligase (AMP-forming) (rxn06937), EC 6.1.1.17, 6.1.1.24
   ATP + L-Glutamate + H+ + tRNA-Glu -> PPi + AMP + L-Glutamyl-tRNA-Glu  (cytosol)

13. S-Adenosyl-L-methionine:uroporphyrin-III C-methyltransferase (rxn02056), EC 4.99.1.4
   2 H+ + Siroheme -> Sirohydrochlorin + Fe2+  (cytosol)

14. S-Adenosyl-L-methionine:uroporphyrin-III C-methyltransferase (rxn02774), EC 1.3.1.76, 2.1.1.107
   NADH + H+ + Sirohydrochlorin -> NAD + Precorrin 2  (cytosol)

15. Protoporphyrin ferro-lyase (rxn00224), EC 4.99.1.1
   Protoporphyrin + Fe2+ -> Heme + 2 H+  (cytosol)

16. alpha-ribazole 5-phosphate phosphatase (rxn03150), EC 3.1.3.73
   H2O + alpha-Ribazole 5'-phosphate -> Phosphate + H+ + alpha-Ribazole  (cytosol)

17. precorrin-6Y:NADP+ oxidoreductase (rxn03492), EC 1.3.1.54
   NADP + Precorrin 6B <-> NADPH + H+ + Precorrin 6A  (cytosol)

18. Adenosyl cobinamide kinase (rxn03536), EC 2.7.1.156
   ADP + H+ + Adenosyl cobinamide phosphate -> ATP + Adenosyl cobinamide  (cytosol)

19. Adenosyl cobinamide phosphate guanyltransferase (rxn03537), EC 2.7.7.62
   GTP + H+ + Adenosyl cobinamide phosphate <-> PPi + Adenosylcobinamide-GDP  (cytosol)

20. sirohydrochlorin cobalt-lyase (rxn04045), EC 4.99.1.3
   Cobalt-precorrin 2 -> 2 H+ + Co2+ + Sirohydrochlorin  (cytosol)

21. precorrin-6A reductase (rxn04050), EC 1.3.1.54
   NADPH + H+ + Cobalt-precorrin 6 <-> NADP + Cobalt-precorrin 6B  (cytosol)

22. rxn04413, EC 2.7.1.156
   GDP + H+ + Adenosyl cobinamide phosphate -> GTP + Adenosyl cobinamide  (cytosol)